IgSF CAM signaling - Megalobrama amblycephala (Wuchang bream) (part 1 of 2)
KEGG pathway mamb04517
Organism: Megalobrama amblycephala (Wuchang bream) (Eukaryotes > Animals > Fishes > Cypriniformes)
Projected from a reference pathway through KEGG orthologs, so not all of it need apply to this organism.

Interactions and regulation (reference wiring, genes placed by orthology)
- Key: -> activation, -| inhibition, => induced expression, =| repressed expression, --- binding, -+- dissociation, ..> indirect effect, -/- lost interaction, ... state change.
- nrcama/125246778 [NRCAM] --- nrcama/125246778 [NRCAM]
- nrcama/125246778 [NRCAM] -> the complex of nrp2b/nrp2a + plxna4 group (plxna4, plxna1a, plxna2, plxna1b, plxna3); ank2b group (ank2b, ank2a, ank3a, 125255079 [ANK3]); ezra/ezrb; kcnq2b/kcnq2a/kcnq3
- ank2b group --- sptbn1 group (sptbn1, sptbn4a, sptbn5, sptan1, sptbn2, 125254115 [SPTBN1_4_5])
- ezra/ezrb --- actb2/actb1
- f11r.2/f11r.1 --- f11r.2/f11r.1
- f11r.2/f11r.1 -> afdna; rapgef6/rapgef2b/rapgef2a; the complex of pard3ab/125257746 [PARD3] + pard6ga group (pard6ga, pard6a, pard6b, pard6gb) + prkci; tjp1b group (tjp1b, tjp1a, tjp2a, 125280607 [TJP2])
- rapgef6/rapgef2b/rapgef2a -> rap1aa/rap1b/125256596 [RAP1A]
- afdna -> rap1aa/rap1b/125256596 [RAP1A]
- nfasca/nfascb --- nrcama/125246778 [NRCAM]
- cntn2 --- nrcama/125246778 [NRCAM]
- gldn --- nrcama/125246778 [NRCAM]
- ntn1b/ntn2/ntn1a --- dcc
- dcc -> ptk2ab/ptk2aa; nck1a/nck1b; pak1; plcg1/plcg2
- ptk2ab/ptk2aa -> fyna/fynb/src
- fyna/fynb/src -> rhoac group (rhoac, rhoca, rhocb, rhoab, rhoaa, 125263141 [RHOA])
- plcg1/plcg2 -> D-myo-Inositol 1,4,5-trisphosphate
- pak1 -> cdc42/cdc42l2/cdc42l; rac1a group (rac1a, rac1b, rac1l, 125252961 [RAC1], 125259154 [RAC1], 125260328 [RAC1], 125271174 [RAC1])
- nck1a/nck1b -> cdc42/cdc42l2/cdc42l; rac1a group
- ntn1b/ntn2/ntn1a --- the complex of unc5da group (unc5da, unc5a, unc5cb, unc5db, unc5ca, unc5b) + dcc
- the complex of unc5da group + dcc -> ptpn11b/ptpn11a
- src -> the complex of unc5da group + dcc (phosphorylation)
- ptk2ab/ptk2aa -> the complex of unc5da group + dcc (phosphorylation)
- itga5/itgb3b/itgb3a --- f11r.2/f11r.1
- itgb2/125263216 [ITGAL]/125263221 [ITGAL] --- f11r.2/f11r.1
- jam2b group (jam2b, jam2a, jam3a, jam3b) --- jam2b/jam2a
- jam2b/jam2a -> the complex of pard3ab/125257746 [PARD3] + pard6ga group + prkci; tjp1b group
- itga4 group (itga4, itgb1a, 125250673 [ITGB1], 125250676 [ITGB1]) --- jam2b/jam2a
- jam2b group --- jam3a/jam3b
- jam3a/jam3b -> the complex of pard3ab/125257746 [PARD3] + pard6ga group + prkci; tjp1b group
- vsig8a/cxadr/vsig8b --- jam3a/jam3b
- itgb2 group (itgb2, 125255471 [ITGAM], 125265752 [ITGAM], 125279295 [ITGAM]) --- jam3a/jam3b
- l1cama --- l1cama
- l1cama -> kdr; fgfr1b/125280415 [FGFR1]; the complex of nrp1b/nrp1a + plxna4 group; ank2b group; ezra/ezrb; map2
- map2 --- tuba7l group (tuba7l, tuba8l2, tuba8l4, tuba5, tubb5, tubb2, tubb4bb, tubb4bl, tubb6, tubb4ba, tubb1, tubb2b, 125256467 [TUBA], 125256468 [TUBA], 125259547 [TUBA], 125259548 [TUBA], 125270112 [TUBA], si:ch211-114n24.6, zgc:65894)
- cntn2 --- l1cama
- gldn --- nfasca/nfascb
- nfasca/nfascb -> ank2b group; ezra/ezrb; scn8aa/scn8ab
- slit1b/slit1a/slit2 --- robo1/robo2
- robo1/robo2 -> srgap1b group (srgap1b, srgap1a, srgap2, arhgap4b, srgap3); abl1
- robo1/robo2 -| akt2 group (akt2, akt2l, akt1, akt3b, akt3a, 125278141 [AKT])
- abl1 -| ctnnb1/125275369 [CTNNB1] (phosphorylation)
- ctnnb1/125275369 [CTNNB1] --- cdh2/125261359 [CDH2]
- srgap1b group -| cdc42/cdc42l2/cdc42l; rhoac group
- akt2 group -| gsk3ba/gsk3bb (phosphorylation)
- gsk3ba/gsk3bb -| ctnnb1/125275369 [CTNNB1] (phosphorylation)
- robo3/zgc:77784 -> robo1/robo2
- itgb2 --- jam3a/jam3b
- itga5/itgb3b/itgb3a --- jam3a/jam3b
- igsf5a --- igsf5a
- igsf5a -> magi1b
- jam3a/jam3b --- vsig8a/cxadr/vsig8b
- vsig8a/cxadr/vsig8b -> tjp1b/tjp1a; 125265741 [MPDZ]/si:dkey-92j12.5; magi1b; rapgef6
- magi1b -> rap1aa/rap1b/125256596 [RAP1A]
- rapgef6 -> rap1aa/rap1b/125256596 [RAP1A]
- vsig8a/cxadr/vsig8b --- vsig8a/cxadr/vsig8b
- nrcama/125246778 [NRCAM] --- nfasca/nfascb
- cntnap1 --- nfasca/nfascb
- slit2 --- robo2
- robo2 -| nck1a/nck1b
- robo2 -> srgap1b group
- srgap1b group -| the complex of myh9b group (myh9b, myh10, myh9a, myh11a) + myl12.2 group (myl12.2, myl12.1, myl9a, myl9b, myl6, zgc:153867)
- nck1a/nck1b -> the complex of wasla/125245045 [WASL] + pak4 group (pak4, pak6b, pak1, pak2a, pak2b, pak5, 125269271 [PAK6], 125267742 [PAK3])
- the complex of wasla/125245045 [WASL] + pak4 group -> actb2/actb1
- nphs1 -> nck1a/nck1b
- esamb/esama --- esamb/esama
- esamb/esama -> magi1b
- clmpb/clmpa --- clmpb/clmpa
- clmpb/clmpa -> tjp1b/tjp1a
- cntn2 --- cntn2
- cntn2 -> epb41l3b group (epb41l3b, epb41l3a, epb41l2, si:dkey-178k16.1, 125261117 [EPB41L1_2_3]); kcna1b group (kcna1b, kcna1a, kcna2b, kcna4, kcna6a, 125273543 [KCNA2], 125244759 [KCNA6]); lyn
- epb41l3b group --- sptan1/sptbn2
- slit2 --- the complex of robo1 + robo4
- the complex of robo1 + robo4 -> unc5da group; cdc42/cdc42l2/cdc42l; pxna/pxnb; git1
- unc5da group -| kdr
- git1 -| arf6b/arf6a
- arf6b/arf6a -> rac1a group
- pxna/pxnb -| arf6b/arf6a
- cdc42/cdc42l2/cdc42l -> baiap2b/baiap2a/zgc:158689
- baiap2b/baiap2a/zgc:158689 -> actb2/actb1 (indirect effect)
- slit3 --- the complex of robo1 + robo4
- ptprdb group (ptprdb, ptprfb, ptprfa, ptprsb, ptprsa, 125263978 [PTPRD]) --- ptprdb group
- ptprdb group -> ppfia2 group (ppfia2, ppfia1, ppfia4, ppfia3); the complex of caskin2a group (caskin2a, caskin1, si:dkeyp-9d4.3, 125266079 [CASKIN]) + caska/caskb; triob/trioa
- ppfia2 group -> erc1b/erc1a; rims1b/125276953 [RIMS1]; git1; grip1/grip2b/grip2a
- triob/trioa -> rhoac group; rac1a group
- lrfn5a/lrfn5b --- ptprdb group
- lrrc4bb/lrrc4ba --- ptprdb group
- lrrc4ca/lrrc4cb --- ptprfb/ptprfa
- ncam1b group (ncam1b, ncam1a, ncam2b, ncam2a) --- cntn2
- l1cama --- cntn2
- nrcama/125246778 [NRCAM] --- cntn2
- appb/appa --- cntn2
- ptprz1b/ptprz1a --- cntn2
- cntnap2b/cntnap2a -> cntn2
- nphs1 --- nphs1; kirrel2 group (kirrel2, kirrel1b, kirrel3b, kirrel3a, kirrel1a)
- kirrel2 group -> 125278262 [CD2AP]; tjp1b/tjp1a; nck1a group (nck1a, nck1b, nck2a, nck2b); the complex of pard3ab/125257746 [PARD3] + pard6ga group + prkci; caska/caskb
- nck1a group -> wasla/125245045 [WASL] (indirect effect)
- wasla/125245045 [WASL] -> arpc5a group (arpc5a, arpc5lb, arpc5b, arpc5la, arpc4l, arpc4, arpc3, arpc1a, arpc1b, actr3b, actr3, actr2a, actr2b, arpc2, zgc:86896, zgc:101810) (indirect effect)
- arpc5a group -> actb2/actb1
- tjp1b/tjp1a -> magi1b/magi2a/magi2b (indirect effect)
- magi1b/magi2a/magi2b -> actb2/actb1
- 125278262 [CD2AP] -> 125251883 [NPHS2] (indirect effect)
- 125251883 [NPHS2] -> trpc6a/trpc6b; actb2/actb1
- nphs1 -> 125278262 [CD2AP]; tjp1b/tjp1a; nck1a group; the complex of pard3ab/125257746 [PARD3] + pard6ga group + prkci
- kirrel2 group --- nphs1; kirrel2 group
- ntrk3a/ntrk3b --- ptprsb/ptprsa
- ptprsb/ptprsa -> ctnnb1/125275369 [CTNNB1] (dephosphorylation)
- ctnnb1/125275369 [CTNNB1] --- cdh31
- slitrk5b group (slitrk5b, slitrk5, slitrk6, slitrk2, 125272863 [SLITRK1]) --- ptprsb/ptprsa
- il1rapl1b/il1rapl2/il1rapl1a --- ptprdb/125263978 [PTPRD]
- ptprdb/125263978 [PTPRD] -> mtss1la/mtss2b/mtss1
- 125248378 [IL1RAP] --- ptprdb/125263978 [PTPRD]
- nlgn1 group (nlgn1, nlgn3a, nlgn2b, nlgn2a, nlgn3b, nlgn4xb, nlgn4xa) --- ptprdb/125263978 [PTPRD]
- mpz --- mpz
- mpz -> pmp22b/pmp22a
- rhoca group (rhoac, rhoca, rhocb, rhoab, rhoaa, rac1a, rac1b, rac1l, 125263141 [RHOA], 125252961 [RAC1], 125259154 [RAC1], 125260328 [RAC1], 125271174 [RAC1]) -> ptk2ab/ptk2aa; bcar1; pxna/pxnb; mylk4a group (mylk4a, mylk2, mylk3, mylka, mylkb, mylk5, mylk4b, 125258353 [MYLK]) (indirect effect)
- rhoca group -> msnb group (msnb, msna, ezra, ezrb, 125273155 [RDX]); actn4/actn1
- actn4/actn1 --- actb2/actb1
- msnb group --- actb2/actb1
- prkcab group (prkcab, prkcaa, prkcbb, prkcba, prkcg) -> mapk12b group (mapk12b, mapk11, mapk12a, mapk14b, mapk13, mapk14a, zgc:171775); mapk9 group (mapk9, mapk10, mapk8b, mapk8a); mapk1/mapk3 (indirect effect)
- slitrk3b group (slitrk3b, slitrk3a, slitrk2, 125272863 [SLITRK1]) --- ptprdb/125263978 [PTPRD]
- nectin3a group (nectin3a, nectin3b, nectin1a, nectin1b, nectin4b, nectin4a, si:ch211-222f23.6, 125246337 [NECTIN1]) --- nectin1a/nectin1b/125246337 [NECTIN1]
- nectin1a/nectin1b/125246337 [NECTIN1] -> afdna
- afdna -> lmo7a; ssx2ipa/125252683 [SSX2IP]/si:ch211-286b5.4; actn4/actn1; 125276857 [SORBS1]; vclb/vcla; cdc42/cdc42l2/cdc42l
- ssx2ipa/125252683 [SSX2IP]/si:ch211-286b5.4 -> actb2/actb1
- lmo7a -> actb2/actb1
- actn4/actn1 -> actb2/actb1
- cdc42/cdc42l2/cdc42l -> iqgap1 (indirect effect)
- rap1aa/rap1b/125256596 [RAP1A] -> iqgap1 (indirect effect)
- 125276857 [SORBS1] -> actb2/actb1
- vclb/vcla -> actb2/actb1
- nectin3b group (nectin3a, nectin3b, pvrl2l, si:ch211-222f23.6, si:ch73-22o12.1) --- pvrl2l/si:ch73-22o12.1
- pvrl2l/si:ch73-22o12.1 -> afdna
- GD1b/D-Galactosyl-N-acetyl-D-galactosaminyl-(N-acetylneuraminyl)-D-galactosyl-D-glucosylceramide/N-Acetylneuraminyl-D-galactosyl-N-acetyl-D-galactosaminyl-(N-acetylneuraminyl)-D-galactosyl-D-glucosylceramide --- mag
- mag -> tuba7l group; dynll2a group (dynll2a, dynll2b, dynll1, 125279343 [DYNLL], 125279995 [DYNLL], 125279998 [DYNLL], 125280093 [DYNLL], 125280120 [DYNLL], 125280122 [DYNLL], 125280402 [DYNLL], 125280405 [DYNLL], 125280406 [DYNLL], 125280520 [DYNLL], 125280620 [DYNLL], 125280628 [DYNLL], 125280694 [DYNLL], 125280741 [DYNLL])
- cd226 --- pvrl2l/si:ch73-22o12.1
- nectin1a group (nectin3a, nectin3b, nectin1a, nectin1b, pvrl2l, nectin4b, nectin4a, si:ch211-222f23.6, 125246337 [NECTIN1], si:ch73-22o12.1) --- nectin3a/nectin3b/si:ch211-222f23.6
- nectin3a/nectin3b/si:ch211-222f23.6 -> afdna
- nectin1b group (nectin1a, nectin1b, nectin4b, nectin4a, 125246337 [NECTIN1]) --- nectin4b/nectin4a
- nectin4b/nectin4a -> afdna
- cadm4 group (cadm4, cadm1b, cadm1a, cadm2b, cadm2a, cadm3, nectin1a, nectin1b, 125246337 [NECTIN1]) --- cadm3
- cadm3 -> caska/caskb; mpp3b group (mpp3b, mpp3a, pals2a, pals2b); epb41l3b group
- mpp3b group -> actb2/actb1 (indirect effect)
- caska/caskb -> actb2/actb1 (indirect effect)
- epb41l3b group -> actb2/actb1 (indirect effect)
- cadm1b group (cadm1b, cadm1a, cadm2b, cadm2a, nectin3a, nectin3b, cadm3, si:ch211-222f23.6) --- cadm1b/cadm1a
- cadm1b/cadm1a -> caska/caskb; mpp3b group; epb41l3b group
- si:cabz01074946.1 --- si:cabz01074946.1
- si:cabz01074946.1 -> sh2d1ab/sh2d1aa; si:ch73-264p11.1; ptpn6/ptpn11b/ptpn11a; inpp5d; csk/125254112 [CSK]
- sh2d1ab/sh2d1aa -> fyna/fynb/lck
- fyna/fynb/lck -> prkcq; inpp5d (phosphorylation)
- inpp5d -> dok1b/dok1a/dok2 (indirect effect)
- dok1b/dok1a/dok2 -> rasa1b/rasa1a (indirect effect)
- si:ch73-264p11.1 -> fyna/fynb
- fyna/fynb -> plcg1/plcg2 (phosphorylation)
- plcg1/plcg2 -> Calcium cation (indirect effect)
- plcg1/plcg2 -> mapk1/mapk3 (indirect effect)
- 125262171 [CRTAM] --- cadm1b/cadm1a
- pvrl2l/si:ch73-22o12.1 --- cd226
- cd226 -> the complex of itgb2/125263216 [ITGAL]/125263221 [ITGAL] + fyna/fynb; grb2b/grb2a
- grb2b/grb2a -> lcp2a/lcp2b
- grb2b/grb2a -> pik3r3a group (pik3r3a, pik3r2, pik3r1, pik3r3b, pik3cb, pik3ca, pik3cd, zgc:158659) (indirect effect)
- pik3r3a group -> akt2 group (indirect effect)
- akt2 group -| foxo1a/foxo1b (phosphorylation)
- grb2b/grb2a -> inpp5d
- inpp5d -| map2k1/map2k2b/map2k2a; pik3r3a group; traf6 (indirect effect)
- si:dkey-1h24.6 -> pik3r3a group; grb2b/grb2a
- pik3r3a group -> pdpk1b/pdpk1a (indirect effect)
- pdpk1b/pdpk1a -> akt2 group (indirect effect)

Genes
- mylk4a (125250022): myosin light chain kinase 3 isoform X1 [K00907; EC 2.7.11.18]
- 125258353: myosin light chain kinase, smooth muscle-like isoform X1 [K00907; EC 2.7.11.18]
- mylk2 (125260668): myosin light chain kinase 2, skeletal/cardiac muscle [K00907; EC 2.7.11.18]
- mylk3 (125264921): myosin light chain kinase 3 isoform X1 [K00907; EC 2.7.11.18]
- mylka (125269878): LOW QUALITY PROTEIN: myosin light chain kinase, smooth muscle [K00907; EC 2.7.11.18]
- mylkb (125274305): myosin light chain kinase, smooth muscle [K00907; EC 2.7.11.18]
- mylk5 (125276812): myosin light chain kinase, smooth muscle [K00907; EC 2.7.11.18]
- mylk4b (125277903): myosin light chain kinase family member 4 isoform X1 [K00907; EC 2.7.11.18]
- pik3cb (125248809): phosphatidylinositol 4,5-bisphosphate 3-kinase catalytic subunit beta isoform isoform X1 [K00922; EC 2.7.1.153]
- pik3ca (125256148): phosphatidylinositol 4,5-bisphosphate 3-kinase catalytic subunit alpha isoform [K00922; EC 2.7.1.153]
- zgc:158659 (125259868): phosphatidylinositol 4,5-bisphosphate 3-kinase catalytic subunit alpha isoform [K00922; EC 2.7.1.153]
- pik3cd (125259888): phosphatidylinositol 4,5-bisphosphate 3-kinase catalytic subunit delta isoform [K00922; EC 2.7.1.153]
- plcg1 (125260147): 1-phosphatidylinositol 4,5-bisphosphate phosphodiesterase gamma-1 isoform X1 [K01116; EC 3.1.4.11]
- ctnnb1 (125243273): catenin beta-1 isoform X1 [K02105]
- 125275369: catenin beta-1-like [K02105]
- pik3r3a (125250270): phosphoinositide-3-kinase, regulatory subunit 3a (gamma) [K02649]
- pik3r2 (125250735): phosphatidylinositol 3-kinase regulatory subunit beta [K02649]
- pik3r1 (125267879): phosphatidylinositol 3-kinase regulatory subunit alpha isoform X1 [K02649]
- pik3r3b (125273996): phosphoinositide-3-kinase, regulatory subunit 3b (gamma) isoform X1 [K02649]
- prkcab (125268438): protein kinase C alpha type isoform X1 [K02677; EC 2.7.11.13]
- prkcaa (125274046): protein kinase C, alpha, a isoform X1 [K02677; EC 2.7.11.13]
- gsk3ba (125269959): glycogen synthase kinase-3 beta isoform X1 [K03083; EC 2.7.11.26]
- gsk3bb (125271949): glycogen synthase kinase 3 beta, genome duplicate b [K03083; EC 2.7.11.26]
- inpp5d (125273909): phosphatidylinositol 3,4,5-trisphosphate 5-phosphatase 1 [K03084; EC 3.1.3.86]
- traf6 (125265141): TNF receptor-associated factor 6 [K03175; EC 2.3.2.27]
- fga (125272759): fibrinogen alpha chain [K03903]
- fgb (125272755): fibrinogen beta chain [K03904]
- fgg (125272420): fibrinogen gamma chain [K03905]
- pard3ab (125250663): partitioning defective protein 3 [K04237]
- 125257746: partitioning defective protein 3 [K04237]
- rasa1b (125262369): ras GTPase-activating protein 1 [K04352]
- rasa1a (125267468): ras GTPase-activating protein 1 [K04352]
- 125256596: ras-related protein Rap-1b-like [K04353]
- rap1aa (125279745): RAP1A, member of RAS oncogene family a [K04353]
- fgfr1b (125262353): fibroblast growth factor receptor 1b isoform X1 [K04362; EC 2.7.10.1]
- 125280415: fibroblast growth factor receptor 1-A isoform X1 [K04362; EC 2.7.10.1]
- grb2b (125250125): growth factor receptor-bound protein 2b [K04364]
- grb2a (125273837): growth factor receptor-bound protein 2a [K04364]
- map2k1 (125253954): LOW QUALITY PROTEIN: dual specificity mitogen-activated protein kinase kinase 1 [K04368; EC 2.7.12.2]
- map2k2b (125250873): dual specificity mitogen-activated protein kinase kinase 2b [K04369; EC 2.7.12.2]
- map2k2a (125263787): dual specificity mitogen-activated protein kinase kinase 2a [K04369; EC 2.7.12.2]
- mapk1 (125267337): mitogen-activated protein kinase 1 isoform X1 [K04371; EC 2.7.11.24]
- mapk3 (125275450): mitogen-activated protein kinase 3 [K04371; EC 2.7.11.24]
- 125252961: ras-related C3 botulinum toxin substrate 1-like [K04392]
- rac1a (125254945): ras-related C3 botulinum toxin substrate 1 [K04392]
- 125259154: ras-related C3 botulinum toxin substrate 1-like [K04392]
- 125260328: ras-related C3 botulinum toxin substrate 1-like isoform X1 [K04392]
- rac1b (125268403): ras-related C3 botulinum toxin substrate 1b [K04392]
- 125271174: ras-related C3 botulinum toxin substrate 1-like [K04392]
- rac1l (125271298): ras-related C3 botulinum toxin substrate 1 [K04392]
- cdc42 (125256283): cell division control protein 42 homolog isoform X1 [K04393]
- cdc42l2 (125259709): cell division cycle 42 like 2 isoform X1 [K04393]
- cdc42l (125280834): cell division cycle 42, like [K04393]
- pak1 (125254068): serine/threonine-protein kinase PAK 1 isoform X1 [K04409; EC 2.7.11.1]
- pak2a (125251357): serine/threonine-protein kinase PAK 2a [K04410; EC 2.7.11.1]
- pak2b (125263180): serine/threonine-protein kinase PAK 2b isoform X1 [K04410; EC 2.7.11.1]
- mapk9 (125252240): mitogen-activated protein kinase 9 isoform X1 [K04440; EC 2.7.11.24]
- mapk10 (125252441): mitogen-activated protein kinase 10 isoform X1 [K04440; EC 2.7.11.24]
- mapk8b (125255077): mitogen-activated protein kinase 8 isoform X1 [K04440; EC 2.7.11.24]
- mapk8a (125277047): mitogen-activated protein kinase 8 isoform X1 [K04440; EC 2.7.11.24]
- mapk12b (125246180): mitogen-activated protein kinase 12b isoform X1 [K04441; EC 2.7.11.24]
- mapk11 (125246181): mitogen-activated protein kinase 11 isoform X1 [K04441; EC 2.7.11.24]
- mapk12a (125254075): mitogen-activated protein kinase 12 [K04441; EC 2.7.11.24]
- mapk14b (125257055): LOW QUALITY PROTEIN: mitogen-activated protein kinase 14B [K04441; EC 2.7.11.24]
- zgc:171775 (125260456): STKc_p38 domain-containing protein [K04441; EC 2.7.11.24]
- mapk13 (125279668): mitogen-activated protein kinase 13 [K04441; EC 2.7.11.24]
- mapk14a (125279793): mitogen-activated protein kinase 14A isoform X1 [K04441; EC 2.7.11.24]
- akt2 (125253756): RAC-beta serine/threonine-protein kinase [K04456; EC 2.7.11.1]
- akt2l (125262568): v-akt murine thymoma viral oncogene homolog 2, like [K04456; EC 2.7.11.1]
- akt1 (125269260): RAC-alpha serine/threonine-protein kinase [K04456; EC 2.7.11.1]
- akt3b (125271808): RAC-gamma serine/threonine-protein kinase [K04456; EC 2.7.11.1]
- akt3a (125276757): RAC-gamma serine/threonine-protein kinase [K04456; EC 2.7.11.1]
- 125278141: RAC-alpha serine/threonine-protein kinase [K04456; EC 2.7.11.1]
- rhoac (125260998): rho-related GTP-binding protein RhoA-C [K04513]
- 125263141: rho-related GTP-binding protein RhoA-B-like [K04513]
- rhoca (125273530): ras homolog family member Ca [K04513]
- rhocb (125279763): rho-related GTP-binding protein RhoA-D [K04513]
- rhoab (125279867): rho-related GTP-binding protein RhoA-B [K04513]
- rhoaa (125280712): rho-related GTP-binding protein RhoA-A [K04513]
- appb (125270172): amyloid beta A4 protein [K04520]
- appa (125272980): amyloid beta A4 protein [K04520]
- 125248378: interleukin-1 receptor accessory protein isoform X1 [K04723]
- scn8aa (125259603): voltage-gated sodium channel type VIII alpha [K04840]
- scn8ab (125273713): voltage-gated sodium channel type VIII alpha [K04840]
- kcna1b (125244755): potassium voltage-gated channel Shaker-related subfamily A member 1 [K04874]
- kcna1a (125247601): potassium voltage-gated channel Shaker-related subfamily A member 1 [K04874]
- kcna2b (125260432): potassium voltage-gated channel Shaker-related subfamily A member 2 [K04875]
- 125273543: potassium voltage-gated channel Shaker-related subfamily A member 2 [K04875]
- kcna4 (125264753): potassium voltage-gated channel Shaker-related subfamily A member 4 [K04877]
- 125244759: potassium voltage-gated channel Shaker-related subfamily A member 6 [K04879]
- kcna6a (125247790): potassium voltage-gated channel Shaker-related subfamily A member 6 [K04879]
- kcnq2b (125273372): potassium voltage-gated channel KQT-like subfamily member 2 [K04927]
- kcnq2a (125279839): potassium voltage-gated channel KQT-like subfamily member 2 [K04927]
- kcnq3 (125250711): potassium voltage-gated channel KQT-like subfamily member 3 [K04928]
- trpc6a (125253473): transient receptor potential cation channel subfamily C member 6 [K04969]
- trpc6b (125254163): transient receptor potential cation channel subfamily C member 6 [K04969]
- kdr (125277993): LOW QUALITY PROTEIN: vascular endothelial growth factor receptor 2 [K05098; EC 2.7.10.1]
- ntrk3a (125246759): NT-3 growth factor receptor isoform X1 [K05101; EC 2.7.10.1]
- ntrk3b (125264441): NT-3 growth factor receptor isoform X1 [K05101; EC 2.7.10.1]
- il1rapl1b (125256587): interleukin-1 receptor accessory protein-like 1-B [K05170]
- il1rapl2 (125261088): X-linked interleukin-1 receptor accessory protein-like 2 [K05170]
- il1rapl1a (125270306): interleukin-1 receptor accessory protein-like 1-A isoform X1 [K05170]
- zgc:158689 (125243900): brain-specific angiogenesis inhibitor 1-associated protein 2 isoform X1 [K05627]
- baiap2b (125255305): brain-specific angiogenesis inhibitor 1-associated protein 2 isoform X1 [K05627]
- baiap2a (125263783): brain-specific angiogenesis inhibitor 1-associated protein 2a isoform X1 [K05627]
- magi2a (125245982): atrophin-1 interacting protein 1 [K05629]
- magi2b (125246849): atrophin-1 interacting protein 1 [K05629]
- magi1b (125256333): atrophin-1 interacting protein 3 (BAI1-associated protein 1) [K05631]
- cdh31 (125265839): B-cadherin isoform X1 [K05689]
- actb2 (125269543): actin, cytoplasmic 2 [K05692]
- actb1 (125272709): actin, cytoplasmic 1 [K05692]
- ptprfb (125250103): LOW QUALITY PROTEIN: receptor-type tyrosine-protein phosphatase F [K05695; EC 3.1.3.48]
- ptprfa (125274092): protein tyrosine phosphatase receptor type Fa isoform X1 [K05695; EC 3.1.3.48]
- ptpn6 (125243434): tyrosine-protein phosphatase non-receptor type 6 isoform X1 [K05697; EC 3.1.3.48]
- actn4 (125248572): LOW QUALITY PROTEIN: alpha-actinin-4 [K05699]
- actn1 (125277289): alpha-actinin-1 isoform X1 [K05699]
- vclb (125255111): vinculin b isoform X1 [K05700]
- vcla (125276907): vinculin a isoform X1 [K05700]
